Pathway: Amino sugar and nucleotide sugar metabolism - Planktomarina temperata
KEGG pathway ptp00520
Organism: Planktomarina temperata (Prokaryotes > Bacteria > Alphaproteobacteria > Planktomarina)
Derived from the reference map by orthology, which does not show that the pathway is active here.
Class: Metabolism > Carbohydrate metabolism

[UDP-MurNAc biosynthesis, Fru-6P => UDP-MurNAc (module M00995, complete in this genome)]
(1) D-Fructose 6-phosphate => D-Glucosamine 6-phosphate. L-Glutamine + D-Fructose 6-phosphate <=> L-Glutamate + D-Glucosamine 6-phosphate (R00768, EC 2.6.1.16). Catalysed by glutamine---fructose-6-phosphate transaminase (isomerizing): glmS (RCA23_c13400).
(2) D-Glucosamine 6-phosphate <=> alpha-D-Glucosamine 1-phosphate. alpha-D-Glucosamine 1-phosphate <=> D-Glucosamine 6-phosphate (R02060, EC 5.4.2.10). Catalysed by phosphoglucosamine mutase: glmM (RCA23_c31010).
(3) alpha-D-Glucosamine 1-phosphate => N-Acetyl-alpha-D-glucosamine 1-phosphate. Acetyl-CoA + alpha-D-Glucosamine 1-phosphate <=> CoA + N-Acetyl-alpha-D-glucosamine 1-phosphate (R05332, EC 2.3.1.157). Catalysed by bifunctional UDP-N-acetylglucosamine pyrophosphorylase / glucosamine-1-phosphate N-acetyltransferase: glmU (RCA23_c13410).
(4) N-Acetyl-alpha-D-glucosamine 1-phosphate => UDP-N-acetyl-alpha-D-glucosamine. UTP + N-Acetyl-alpha-D-glucosamine 1-phosphate <=> Diphosphate + UDP-N-acetyl-alpha-D-glucosamine (R00416, EC 2.7.7.23). Catalysed by bifunctional UDP-N-acetylglucosamine pyrophosphorylase / glucosamine-1-phosphate N-acetyltransferase: glmU.
(5) UDP-N-acetyl-alpha-D-glucosamine => UDP-N-acetyl-3-(1-carboxyvinyl)-D-glucosamine. Phosphoenolpyruvate + UDP-N-acetyl-alpha-D-glucosamine <=> UDP-N-acetyl-3-(1-carboxyvinyl)-D-glucosamine + Orthophosphate (R00660, EC 2.5.1.7). Catalysed by UDP-N-acetylglucosamine 1-carboxyvinyltransferase: murA (RCA23_c03190).
(6) UDP-N-acetyl-3-(1-carboxyvinyl)-D-glucosamine => UDP-N-acetylmuramate. UDP-N-acetylmuramate + NAD+ <=> UDP-N-acetyl-3-(1-carboxyvinyl)-D-glucosamine + NADH + H+ (R03191, EC 1.3.1.98). Catalysed by UDP-N-acetylmuramate dehydrogenase: murB (RCA23_c10470). Alternatively: UDP-N-acetylmuramate + NADP+ <=> UDP-N-acetyl-3-(1-carboxyvinyl)-D-glucosamine + NADPH + H+ (R03192, EC 1.3.1.98). Catalysed by UDP-N-acetylmuramate dehydrogenase: murB.

[UDP-Glc biosynthesis, Glc => UDP-Glc (module M00549, complete in this genome)]
(1) alpha-D-Glucose => alpha-D-Glucose 6-phosphate. ATP + alpha-D-Glucose <=> ADP + alpha-D-Glucose 6-phosphate (R01786, EC 2.7.1.2). Catalysed by glucokinase: glk (RCA23_c17620).
(2) alpha-D-Glucose 6-phosphate <=> D-Glucose 1-phosphate. D-Glucose 1-phosphate <=> alpha-D-Glucose 6-phosphate (R00959, EC 5.4.2.2). Catalysed by phosphoglucomutase: pgm (RCA23_c07320).
(3) D-Glucose 1-phosphate <=> UDP-glucose. UTP + D-Glucose 1-phosphate <=> Diphosphate + UDP-glucose (R00289, EC 2.7.7.9). Catalysed by UTP--glucose-1-phosphate uridylyltransferase: galU (RCA23_c30130).

[UDP-GlcA/GalA biosynthesis, UDP-Glc => UDP-GlcA => UDP-GalA (module M00999, complete in this genome)]
(1) UDP-glucose => UDP-glucuronate. UDP-glucose + H2O + 2 NAD+ <=> UDP-glucuronate + 2 NADH + 2 H+ (R00286, EC 1.1.1.22). Catalysed by UDPglucose 6-dehydrogenase: ugd (RCA23_c08940).
(2) UDP-glucuronate <=> UDP-D-galacturonate (R01385, EC 5.1.3.6). Catalysed by UDP-glucuronate 4-epimerase: lspL1 (RCA23_c07160), lspL2 (RCA23_c30990).

[UDP-MurNAc biosynthesis, anhMurNAc => UDP-MurNAc (module M00996, partly present)]
(1) 1,6-Anhydro-N-acetyl-beta-muramate => N-Acetylmuramic acid 6-phosphate. ATP + 1,6-Anhydro-N-acetyl-beta-muramate + H2O <=> ADP + N-Acetylmuramic acid 6-phosphate (R12755, EC 2.7.1.170). Catalysed by anhydro-N-acetylmuramic acid kinase: anmK (RCA23_c17250).
(2) N-Acetylmuramic acid 6-phosphate => N-Acetylmuramate. Reaction R11785. No gene is listed for this step.
(3) N-Acetylmuramate => N-Acetylmuramic acid alpha-1-phosphate. N-Acetylmuramate + ATP <=> N-Acetylmuramic acid alpha-1-phosphate + ADP (R11024, EC 2.7.1.221). Catalysed by N-acetylmuramate 1-kinase: RCA23_c30320.
(4) N-Acetylmuramic acid alpha-1-phosphate => UDP-N-acetylmuramate. N-Acetylmuramic acid alpha-1-phosphate + UTP <=> UDP-N-acetylmuramate + Diphosphate (R11025, EC 2.7.7.99). Catalysed by N-acetyl-alpha-D-muramate 1-phosphate uridylyltransferase: RCA23_c30330.

[Further reactions]
  UDP-glucose <=> UDP-alpha-D-galactose (R00291, EC 5.1.3.2). Catalysed by UDP-glucose 4-epimerase: galE (RCA23_c28970).
  Chitin => N-Acetyl-D-glucosamine. Chitin + H2O <=> N-Acetyl-D-glucosamine + Chitin (R01206, EC 3.2.1.14). Catalysed by chitinase: RCA23_c01230.
  N-Acetyl-D-glucosamine => N-Acetyl-alpha-D-glucosamine 1-phosphate. N-Acetyl-D-glucosamine + ATP <=> N-Acetyl-alpha-D-glucosamine 1-phosphate + ADP (R08968, EC 2.7.1.162, 2.7.1.-). Catalysed by N-acetylmuramate 1-kinase: RCA23_c30320.
  Chitin => Chitobiose. Chitin + H2O <=> Chitobiose + Chitin (R02334, EC 3.2.1.14). Catalysed by chitinase: RCA23_c01230.
  Chitobiose => N-Acetyl-D-glucosamine. Chitobiose + H2O <=> 2 N-Acetyl-D-glucosamine (R00022, EC 3.2.1.52). Catalysed by beta-N-acetylhexosaminidase: nagZ (RCA23_c16820).
  alpha-D-Glucose 6-phosphate <=> beta-D-Fructose 6-phosphate (R02740, EC 5.3.1.9). Catalysed by glucose-6-phosphate isomerase: pgi (RCA23_c16530).
  alpha-D-Glucose 6-phosphate <=> D-Fructose 6-phosphate (R13199, EC 5.3.1.9). Catalysed by glucose-6-phosphate isomerase: pgi.
  D-Glucose 1-phosphate => dTDP-glucose. dTTP + D-Glucose 1-phosphate <=> Diphosphate + dTDP-glucose (R02328, EC 2.7.7.24). Catalysed by glucose-1-phosphate thymidylyltransferase: rfbA (RCA23_c06940).
  D-Mannose => D-Mannose 6-phosphate. Protein N(pi)-phospho-L-histidine + D-Mannose <=> Protein histidine + D-Mannose 6-phosphate (R02630, EC 2.7.1.191). Catalysed by mannose PTS system EIIA component: RCA23_c05280.
  D-Fructose => D-Fructose 6-phosphate. ATP + D-Fructose <=> ADP + D-Fructose 6-phosphate (R00760, EC 2.7.1.4). Catalysed by fructokinase: RCA23_c29070.

[Compounds on the reference map, across all species]
UDP-glucose; D-Glucose; UDP-N-acetyl-alpha-D-glucosamine; UDP-alpha-D-galactose; D-Fructose 6-phosphate; D-Fructose; GDP-mannose; D-Glucose 1-phosphate; CMP-N-acetylneuraminate; N-Acetyl-D-glucosamine; D-Mannose; UDP-glucuronate; D-Xylose; UDP-D-xylose; D-Glucuronate; UDP-N-acetyl-D-galactosamine; D-Arabinose; L-Arabinose; alpha-D-Glucose; N-Acetylneuraminate; D-Mannose 6-phosphate; GDP-L-fucose; D-Glucosamine; D-Galacturonate; D-Glucosamine 6-phosphate; N-Acetyl-D-glucosamine 6-phosphate; GDP-glucose; alpha-D-Galactose 1-phosphate; Chitin; ADP-glucose; CDP-glucose; UDP-D-galacturonate; D-Mannose 1-phosphate; N-Acetyl-D-mannosamine; alpha-D-Glucose 6-phosphate; Pectin; Chitosan; UDP-L-arabinose; GDP-D-mannuronate; alpha-D-Galactose; Ferricytochrome b5; Ferrocytochrome b5; L-Fucose; UDP-N-acetylmuramate; N-Acetyl-D-galactosamine; UDP-N-acetyl-D-mannosamine; CDP-4-dehydro-6-deoxy-D-glucose; GDP-4-dehydro-6-deoxy-D-mannose; UDP-apiose; Chitobiose; CDP-abequose; UDP-L-rhamnose; GDP-L-galactose; 1,4-beta-D-Xylan; Arabinan; N-Acetylmuramate; GDP-6-deoxy-D-talose; L-Fucose 1-phosphate; GDP-6-deoxy-D-mannose; N-Glycoloyl-neuraminate; CDP-3,6-dideoxy-D-glucose; CDP-3,6-dideoxy-D-mannose; CMP-N-glycoloylneuraminate; UDP-alpha-D-galactofuranose; beta-L-Arabinose 1-phosphate; 1-Phospho-alpha-D-galacturonate; UDP-4-dehydro-6-deoxy-D-glucose; N-Acetyl-D-mannosamine 6-phosphate; CDP-4-dehydro-3,6-dideoxy-D-glucose; N-Acetyl-alpha-D-glucosamine 1-phosphate; UDP-N-acetyl-2-amino-2-deoxy-D-glucuronate; UDP-2-acetamido-4-dehydro-2,6-dideoxyglucose; UDP-2-acetamido-4-amino-2,4,6-trideoxy-alpha-D-glucose; UDP-N-acetyl-3-(1-carboxyvinyl)-D-glucosamine; D-Glucuronate 1-phosphate; D-Glucosaminide; alpha-D-Glucosamine 1-phosphate; UDP-N-acetyl-D-mannosaminouronate; N-Acetylneuraminate 9-phosphate; D-Galactosamine 6-phosphate; UDP-6-sulfoquinovose; UDP-N-acetyl-D-galactosaminuronic acid; GDP-L-gulose; UDP-L-Ara4N; UDP-L-Ara4FN; UDP-L-Ara4O; Undecaprenyl phosphate alpha-L-Ara4FN; Undecaprenyl phosphate alpha-L-Ara4N; alpha-D-Arabinopyranose 1-phosphate; N-Acetylmuramic acid 6-phosphate; GDP-D-arabinopyranose; CDP-4-dehydro-3,6-dideoxy-D-glucose epimer; CDP-ascarylose; UDP-4-keto-rhamnose; N-Acetyl-alpha-D-galactosamine 1-phosphate; UDP-L-arabinofuranose; UDP-2,3-diacetamido-2,3-dideoxy-alpha-D-glucuronate; UDP-2,3-diacetamido-2,3-dideoxy-alpha-D-mannuronate; 1,6-Anhydro-N-acetyl-beta-muramate; UDP-2-acetamido-2,6-dideoxy-beta-L-arabino-hexos-4-ulose; UDP-4-amino-4,6-dideoxy-N-acetyl-beta-L-altrosamine; UDP-2,4-bis(acetamido)-2,4,6-trideoxy-beta-L-altropyranose; 2,4-Bis(acetamido)-2,4,6-trideoxy-beta-L-altropyranose; Pseudaminic acid; CMP-pseudaminic acid; UDP-N,N'-diacetylbacillosamine; UDP-2-acetamido-3-amino-2,3-dideoxy-alpha-D-glucuronate; UDP-2-acetamido-2-deoxy-alpha-D-ribo-hex-3-uluronate; N,N'-Diacetyllegionaminate; CMP-N,N'-diacetyllegionaminate; 2,4-Diacetamido-2,4,6-trideoxy-D-mannopyranose; GDP-4-amino-4,6-dideoxy-alpha-D-mannose; GDP-4-acetamido-4,6-dideoxy-alpha-D-mannose; 3-Deoxy-D-glycero-D-galacto-non-2-ulopyranosonate; N-Acetylmuramic acid alpha-1-phosphate; 3-Deoxy-D-glycero-D-galacto-non-2-ulopyranosonate 9-phosphate; CMP-3-deoxy-D-glycero-D-galacto-non-2-ulopyranosonate; alpha-D-Galactosamine 1-phosphate; UDP-N-acetyl-alpha-D-xylosamine

[Modules complete in this genome]
  UDP-Glc biosynthesis, Glc => UDP-Glc (M00549)
  UDP-GlcNAc biosynthesis, prokaryotes, Fru-6P => UDP-GlcNAc (M00909)
  UDP-MurNAc biosynthesis, Fru-6P => UDP-MurNAc (M00995)
  UDP-GlcA/GalA biosynthesis, UDP-Glc => UDP-GlcA => UDP-GalA (M00999)

[Related pathways]
  Glycolysis / Gluconeogenesis; Pentose and glucuronate interconversions; Fructose and mannose metabolism; Galactose metabolism; Ascorbate and aldarate metabolism; Starch and sucrose metabolism; Polyketide sugar unit biosynthesis; Acarbose and validamycin biosynthesis; Lipopolysaccharide biosynthesis; Peptidoglycan biosynthesis
